A KEGG organism pathway
Organism: Eumetopias jubatus (Steller sea lion) (Eukaryotes > Animals > Mammals > Carnivora)
Projected from a reference pathway through KEGG orthologs, so not all of it need apply to this organism.

## Interactions and regulation (reference wiring, genes placed by orthology)
- The complex of KLRD1 + 114221710 [KLRC1]/114221711 [KLRC1]/114221721 [KLRC1] activates PTPN6 and PTPN11/114213370 [PTPN11].
- PTPN11/114213370 [PTPN11] inhibits VAV2/VAV3/VAV1, LCP2 and LAT/LAT2 by dephosphorylation.
- LCP2 activates GRB2.
- GRB2 activates SOS2/SOS1.
- SOS2/SOS1 activates HRAS/KRAS/NRAS.
- HRAS/KRAS/NRAS activates BRAF/RAF1/ARAF.
- BRAF/RAF1/ARAF activates MAP2K1/MAP2K2 by phosphorylation.
- MAP2K1/MAP2K2 activates MAPK1/MAPK3 by phosphorylation.
- MAPK1/MAPK3 acts indirectly on TNF, CSF2 and IFNG.
- IFNG activates IFNGR1/IFNGR2 and IFNAR1 group (IFNAR1, IFNAR2, IFNGR1, IFNGR2).
- IFNGR1/IFNGR2 acts indirectly on FAS.
- IFNAR1 group acts indirectly on TNFSF10.
- TNFSF10 activates 114220186 [TNFRSF10A_B].
- VAV2/VAV3/VAV1 activates RAC1 group (RAC1, RAC2, RAC3, 114203962 [RAC1], 114210095 [RAC1]).
- RAC1 group activates PAK1.
- PAK1 activates MAP2K1/MAP2K2 by phosphorylation.
- LAT/LAT2 activates GRB2.
- PTPN6 inhibits VAV2/VAV3/VAV1, LCP2 and LAT/LAT2 by dephosphorylation.
- ICAM1/ICAM2 activates the complex of ITGAL + ITGB2.
- ICAM1/ICAM2 activates the complex of ITGB2 + ITGAL.
- The complex of ITGB2 + ITGAL activates PTK2B and VAV2/VAV3/VAV1.
- PTK2B activates RAC1 group.
- LCK activates TYROBP by phosphorylation.
- TYROBP activates ZAP70 and SYK.
- TYROBP binds KLRD1 and NCR2/114204551 [NCR2].
- SYK activates PIK3CB group (PIK3CB, PIK3CA, PIK3CD, PIK3R3, PIK3R1, PIK3R2) and SHC1 group (SHC1, SHC2, SHC3, SHC4).
- SYK activates LCP2, LAT/LAT2 and LAT by phosphorylation.
- SHC1 group activates GRB2.
- PIK3CB group activates RAC1 group.
- LAT activates GRB2 and PLCG1/PLCG2.
- ZAP70 activates PIK3CB group and SHC1 group.
- ZAP70 activates LCP2, LAT/LAT2 and LAT by phosphorylation.
- SH3BP2 binds VAV2/VAV3/VAV1 and PLCG1/PLCG2.
- PLCG1/PLCG2 activates VAV2/VAV3/VAV1.
- FYN activates TYROBP, FCER1G and CD247 by phosphorylation.
- CD247 activates ZAP70 and SYK.
- CD247 binds NCR1, 114210408 [FCGR3] and NCR3.
- FCER1G activates ZAP70 and SYK.
- FCER1G binds NCR1, 114210408 [FCGR3] and NCR3.
- 114204143 [ULBP] activates KLRK1.
- CD48 activates CD244.
- CD244 activates SH2D1B, SH2D1A and LAT.
- SH2D1A activates FYN.
- FYN activates CD244 by phosphorylation.
- HCST activates PLCG1/PLCG2, PIK3CB group and GRB2.
- HCST binds KLRK1.
- PPP3CA group (PPP3CA, PPP3CB, PPP3CC, PPP3R2, PPP3R1) activates NFATC2/NFATC1 by dephosphorylation.
- NFATC2/NFATC1 acts indirectly on TNF and CSF2.
- IFNG group (IFNG, IFNB1, 114203995 [IFNA], 114204306 [IFNA], 114212415 [IFNA], 114212437 [IFNA], 114212451 [IFNA]) activates IFNAR1 group.
- FASLG activates FAS.
- 114217855 [GZMB]/114217878 [GZMB] activates CASP3 and BID.

## Genes
- PIK3CB (114205617): phosphatidylinositol 4,5-bisphosphate 3-kinase catalytic subunit beta isoform isoform X1 [K00922; EC 2.7.1.153]
- PIK3CA (114206954): phosphatidylinositol 4,5-bisphosphate 3-kinase catalytic subunit alpha isoform [K00922; EC 2.7.1.153]
- PIK3CD (114213130): phosphatidylinositol 4,5-bisphosphate 3-kinase catalytic subunit delta isoform isoform X1 [K00922; EC 2.7.1.153]
- PLCG1 (114223136): 1-phosphatidylinositol 4,5-bisphosphate phosphodiesterase gamma-1 isoform X1 [K01116; EC 3.1.4.11]
- 114217855: duodenase-1-like [K01353; EC 3.4.21.79]
- 114217878: granzyme B-like isoform X1 [K01353; EC 3.4.21.79]
- CASP3 (114206181): caspase-3 isoform X1 [K02187; EC 3.4.22.56]
- PIK3R3 (114224308): phosphatidylinositol 3-kinase regulatory subunit gamma [K02649]
- PIK3R1 (114224631): phosphatidylinositol 3-kinase regulatory subunit alpha isoform X1 [K02649]
- PIK3R2 (114226659): phosphatidylinositol 3-kinase regulatory subunit beta [K02649]
- PRKCA (114196710): protein kinase C alpha type [K02677; EC 2.7.11.13]
- HRAS (114201560): GTPase HRas isoform X1 [K02833]
- SOS2 (114211897): son of sevenless homolog 2 [K03099]
- SOS1 (114219700): son of sevenless homolog 1 isoform X1 [K03099]
- TNF (114222242): tumor necrosis factor [K03156]
- PPP3CA (114201320): serine/threonine-protein phosphatase 2B catalytic subunit alpha isoform isoform X1 [K04348; EC 3.1.3.16]
- PPP3CB (114214123): serine/threonine-protein phosphatase 2B catalytic subunit beta isoform isoform X1 [K04348; EC 3.1.3.16]
- PPP3CC (114217489): serine/threonine-protein phosphatase 2B catalytic subunit gamma isoform isoform X1 [K04348; EC 3.1.3.16]
- GRB2 (114216301): growth factor receptor-bound protein 2 [K04364]
- BRAF (114211580): serine/threonine-protein kinase B-raf isoform X1 [K04365; EC 2.7.11.1]
- RAF1 (114207692): RAF proto-oncogene serine/threonine-protein kinase isoform X1 [K04366; EC 2.7.11.1]
- MAP2K1 (114206298): dual specificity mitogen-activated protein kinase kinase 1 [K04368; EC 2.7.12.2]
- MAP2K2 (114226331): dual specificity mitogen-activated protein kinase kinase 2 [K04369; EC 2.7.12.2]
- MAPK1 (114202353): mitogen-activated protein kinase 1 [K04371; EC 2.7.11.24]
- MAPK3 (114214409): mitogen-activated protein kinase 3 [K04371; EC 2.7.11.24]
- FASLG (114223997): tumor necrosis factor ligand superfamily member 6 [K04389]
- FAS (114210338): tumor necrosis factor receptor superfamily member 6 [K04390]
- RAC1 (114197462): ras-related C3 botulinum toxin substrate 1 [K04392]
- 114203962: ras-related C3 botulinum toxin substrate 1 [K04392]
- 114210095: LOW QUALITY PROTEIN: ras-related C3 botulinum toxin substrate 1-like [K04392]
- PAK1 (114218686): serine/threonine-protein kinase PAK 1 isoform X1 [K04409; EC 2.7.11.1]
- NFATC1 (114202451): nuclear factor of activated T-cells, cytoplasmic 1 isoform X1 [K04446]
- IFNG (114214991): interferon gamma [K04687]
- TNFSF10 (114207003): tumor necrosis factor ligand superfamily member 10 [K04721]
- 114220186: tumor necrosis factor receptor superfamily member 1A-like isoform X1 [K04722]
- BID (114222484): BH3 interacting domain death agonist [K04726]
- IFNAR1 (114217975): interferon alpha/beta receptor 1 [K05130]
- IFNAR2 (114217356): interferon alpha/beta receptor 2 isoform X1 [K05131]
- IFNGR1 (114222763): LOW QUALITY PROTEIN: interferon gamma receptor 1 [K05132]
- IFNGR2 (114218085): interferon gamma receptor 2 isoform X1 [K05133]
- 114203995: interferon alpha [K05414]
- 114204306: interferon alpha [K05414]
- 114212415: interferon alpha [K05414]
- 114212437: interferon alpha [K05414]
- 114212451: interferon alpha [K05414]
- IFNB1 (114212404): interferon beta [K05415]
- CSF2 (114209409): granulocyte-macrophage colony-stimulating factor [K05427]
- PTPN6 (114222497): tyrosine-protein phosphatase non-receptor type 6 isoform X1 [K05697; EC 3.1.3.48]
- FYN (114209890): tyrosine-protein kinase Fyn isoform X1 [K05703; EC 2.7.10.2]
- ITGAL (114214543): integrin alpha-L isoform X1 [K05718]
- VAV2 (114200996): guanine nucleotide exchange factor VAV2 [K05730]
- VAV3 (114207903): guanine nucleotide exchange factor VAV3 isoform X1 [K05730]
- VAV1 (114226263): proto-oncogene vav isoform X1 [K05730]
- SYK (114219726): tyrosine-protein kinase SYK isoform X1 [K05855; EC 2.7.10.2]
- LCK (114217100): tyrosine-protein kinase Lck [K05856; EC 2.7.10.2]
- PLCG2 (114202334): 1-phosphatidylinositol 4,5-bisphosphate phosphodiesterase gamma-2 isoform X1 [K05859; EC 3.1.4.11]
- PTK2B (114217420): protein-tyrosine kinase 2-beta isoform X1 [K05871; EC 2.7.10.2]
- PPP3R2 (114213552): calcineurin subunit B type 2 [K06268]
- PPP3R1 (114218910): calcineurin subunit B type 1 [K06268]
- SHC1 (114198628): SHC-transforming protein 1 isoform X1 [K06279]
- CD247 (114215569): T-cell surface glycoprotein CD3 zeta chain isoform X1 [K06453]
- 114210408: low affinity immunoglobulin gamma Fc region receptor III-like isoform X1 [K06463]
- ITGB2 (114226448): LOW QUALITY PROTEIN: integrin beta-2 [K06464]
- CD48 (114199124): CD48 antigen [K06479]
- ICAM1 (114197761): intercellular adhesion molecule 1 [K06490]
- KLRD1 (114221638): natural killer cells antigen CD94 isoform X1 [K06516]
- ICAM2 (114196694): intercellular adhesion molecule 2 [K06523]
- 114221710: NKG2-A/NKG2-B type II integral membrane protein-like isoform X1 [K06541]
- 114221711: LOW QUALITY PROTEIN: NKG2-A/NKG2-B type II integral membrane protein-like [K06541]
- 114221721: NKG2-A/NKG2-B type II integral membrane protein-like [K06541]
- CD244 (114199212): natural killer cell receptor 2B4 isoform X1 [K06582]
- KLRK1 (114221744): NKG2-D type II integral membrane protein isoform X1 [K06728]
- NCR1 (114202061): natural cytotoxicity triggering receptor 1 isoform X1 [K06741]
- 114204551: natural cytotoxicity triggering receptor 2-like isoform X1 [K06742]
- NCR2 (114204676): natural cytotoxicity triggering receptor 2 isoform X1 [K06742]
- NCR3 (114222113): natural cytotoxicity triggering receptor 3 [K06743]
- 114213370: LOW QUALITY PROTEIN: tyrosine-protein phosphatase non-receptor type 11-like [K07293; EC 3.1.3.48]
- PTPN11 (114219111): tyrosine-protein phosphatase non-receptor type 11 isoform X1 [K07293; EC 3.1.3.48]
- ZAP70 (114209685): tyrosine-protein kinase ZAP-70 [K07360; EC 2.7.10.2]
- LCP2 (114208569): lymphocyte cytosolic protein 2 [K07361]
- LAT (114214380): linker for activation of T-cells family member 1 isoform X1 [K07362]
- PRF1 (114214198): perforin-1 [K07818]
- KRAS (114216565): GTPase KRas isoform X1 [K07827]
- NRAS (114207931): GTPase NRas [K07828]
- RAC2 (114218556): ras-related C3 botulinum toxin substrate 2 isoform X1 [K07860]
- RAC3 (114216204): ras-related C3 botulinum toxin substrate 3 isoform X1 [K07861]
- FCER1G (114199120): high affinity immunoglobulin epsilon receptor subunit gamma [K07983]
- SH3BP2 (114197010): SH3-domain binding protein 2 [K07984]
- 114204143: UL16 binding protein [K07986]
- HCST (114224420): hematopoietic cell signal transducer [K07988]
- SH2D1B (114210413): SH2 domain-containing protein 1B [K07989]
- SH2D1A (114223729): SH2 domain-containing protein 1A [K07990]
- TYROBP (114224412): TYRO protein tyrosine kinase binding protein [K07992]
- ARAF (114216801): serine/threonine-protein kinase A-Raf [K08845; EC 2.7.11.1]
- NFATC2 (114225505): nuclear factor of activated T-cells, cytoplasmic 2 isoform X1 [K17332]
- SHC2 (114226321): SHC-transforming protein 2 [K17447]
- SHC3 (114219804): SHC-transforming protein 3 [K17448]
- SHC4 (114206514): SHC-transforming protein 4 [K17449]
- PRKCB (114198767): protein kinase C beta type isoform X1 [K19662; EC 2.7.11.13]
- 114202995: protein kinase C alpha type-like [K19662; EC 2.7.11.13]
- 114202996: protein kinase C alpha type-like [K19662; EC 2.7.11.13]
- PRKCG (114201798): protein kinase C gamma type isoform X1 [K19663; EC 2.7.11.13]
- LAT2 (114214430): linker for activation of T-cells family member 2 [K26356]

Name of this pathway: Natural killer cell mediated cytotoxicity - Eumetopias jubatus (Steller sea lion)
KEGG pathway eju04650
Class: Organismal Systems > Immune system

Natural killer (NK) cells are lymphocytes of the innate immune system that are involved in early defenses against both allogeneic (nonself) cells and autologous cells undergoing various forms of stress, such as infection with viruses, bacteria, or parasites or malignant transformation. Although NK cells do not express classical antigen receptors of the immunoglobulin gene family, such as the antibodies produced by B cells or the T cell receptor expressed by T cells, they are equipped with various receptors whose engagement allows them to discriminate between target and nontarget cells. Activating receptors bind ligands on the target cell surface and trigger NK cell activation and target cell lysis. However Inhibitory receptors recognize MHC class I molecules (HLA) and inhibit killing by NK cells by overruling the actions of the activating receptors. This inhibitory signal is lost when the target cells do not express MHC class I and perhaps also in cells infected with virus, which might inhibit MHC class I exprssion or alter its conformation. The mechanism of NK cell killing is the same as that used by the cytotoxic T cells generated in an adaptive immune response; cytotoxic granules are released onto the surface of the bound target cell, and the effector proteins they contain penetrate the cell membrane and induce programmed cell death.
